FMN biosynthesis in Azospirillum cavernae

Class: Cofactor biosynthesis. Proteins placed by automatic annotation (unreviewed entries).

Sub-pathway: FMN from riboflavin (ATP route)
Step 1 of 1: riboflavin kinase (EC 2.7.1.26); FAD synthase (EC 2.7.7.2). Genes: D3877_18880 (A0A418VY84)
  riboflavin + ATP = FMN + ADP + H(+) [RHEA:14357]
  FMN + ATP + H(+) = FAD + diphosphate [RHEA:17237]
